MapMan bin: RNA processing > pre-mRNA splicing > spliceosome-associated non-snRNP MOS4-associated complex (MAC) > associated components > component MOS2
Species: Quercus lobata
Database: MapMan bin assignment (PLAZA 5.0)
Identifier: 16.2.5.2.8
Parent bin: RNA processing > pre-mRNA splicing > spliceosome-associated non-snRNP MOS4-associated complex (MAC) > associated components

Genes assigned to this bin (3):
- LOC115971350 (protein MOS2-like)
- LOC115973507 (protein MOS2-like)
- LOC115994531 (protein MOS2-like)
